# RNA biosynthesis > RNA polymerase II-dependent transcription > transcription co-activation > TAF module shared with SAGA/TFIId complexes > component TAF9

Organism: Musa acuminata
Source: MapMan bin assignment (PLAZA 5.0)

Genes assigned to this bin (2):
- Ma07_g11190
- Ma10_g25820

Identifier: 15.3.4.1.3
Parent bin: RNA biosynthesis > RNA polymerase II-dependent transcription > transcription co-activation > TAF module shared with SAGA/TFIId complexes
